Organism: Lonicera japonica
Source: MapMan bin assignment (PLAZA 5.0)

Genes assigned to this bin (4):
Lj3P1019T23, Lj6P829T20, Lj6P764T48, Lj3P1071T18

MapMan bin: RNA biosynthesis > transcriptional regulation > AP2/ERF  transcription factor superfamily > transcription factor (AP2-RAV)
Identifier: 15.5.7.5
Parent bin: RNA biosynthesis > transcriptional regulation > AP2/ERF  transcription factor superfamily
